Gut microbiome atlas model msp_1501: Porphyrin and chlorophyll metabolism
Organism: unclassified Lachnospiraceae (metagenomic species pangenome msp_1501)
19 reactions.
The model file names no subsystems; reactions are grouped by the subsystem or pathway that their identifiers have in BiGG, VMH, KEGG or MetaCyc, so a group may be only a fragment of its pathway.

- 2 5-Aminolevulinate => 2 H2O + H+ + Porphobilinogen in the cytosol. 5-Aminolevulinate hydro-lyase(adding 5-aminolevulinate and (EC 4.2.1.24), no gene assigned.
- H2O + 4 Porphobilinogen => 4 NH3 + Hydroxymethylbilane in the cytosol. Porphobilinogen ammonia-lyase (polymerizing) (EC 2.5.1.61, 4.3.1.8), no gene assigned.
- Hydroxymethylbilane <=> H2O + UroporphyrinogenIII in the cytosol. Hydroxymethylbilane hydro-lyase(cyclizing) (EC 4.2.1.75), no gene assigned.
- Protoporphyrin + Fe2+ => Heme + 2 H+ in the cytosol. Protoporphyrin ferro-lyase (EC 4.99.1.1), no gene assigned.
- 5-Aminolevulinate <=> L-Glutamate1-semialdehyde in the cytosol. (S)-4-Amino-5-oxopentanoate 4,5-aminomutase (EC 5.4.3.8), no gene assigned.
- NADPH + H+ + L-Glutamyl-tRNA-Glu <=> NADP + L-Glutamate1-semialdehyde + tRNA-Glu in the cytosol. L-glutamate-semialdehyde: NADP+ (EC 1.2.1.70), no gene assigned.
- ATP + L-Glutamate + H+ + tRNA-Glu => PPi + AMP + L-Glutamyl-tRNA-Glu in the cytosol. L-Glutamate:tRNA(Glu) ligase (AMP-forming) (EC 6.1.1.17, 6.1.1.24), no gene assigned.
- O2 + 2 H+ + CoproporphyrinogenIII => 2 H2O + 2 CO2 + ProtoporphyrinogenIX in the cytosol. Coproporphyrinogen:oxygen oxidoreductase(decarboxylating) (EC 1.3.3.3), no gene assigned.
- 2 S-Adenosyl-L-methionine + CoproporphyrinogenIII <=> 2 CO2 + 2 L-Methionine + ProtoporphyrinogenIX + 2 5'-Deoxyadenosine in the cytosol. coproporphyrinogen-III:S-adenosyl-L-methionine (EC 1.3.99.22), no gene assigned.
- Nicotinate ribonucleotide + Dimethylbenzimidazole <=> H+ + Niacin + alpha-Ribazole 5'-phosphate in the cytosol. Nicotinate-nucleotide:dimethylbenzimidazole (EC 2.4.2.21), no gene assigned.
- 2 S-Adenosyl-L-methionine + Precorrin 6B <=> CO2 + 2 S-Adenosyl-homocysteine + 2 H+ + Precorrin 8 in the cytosol. S-Adenosyl-L-methionine:1-precorrin-6Y C5,15-methyltransferase (EC 2.1.1.132), no gene assigned.
- ADP + H+ + Adenosyl cobinamide phosphate => ATP + Adenosyl cobinamide in the cytosol. Adenosyl cobinamide kinase (EC 2.7.1.156), no gene assigned.
- Triphosphate + Adenosyl cobinamide => ATP + Cobinamide in the cytosol. ATP:cobinamide Cobeta-adenosyltransferase (EC 2.5.1.17), no gene assigned.
- GTP + H+ + Adenosyl cobinamide phosphate <=> PPi + Adenosylcobinamide-GDP in the cytosol. Adenosyl cobinamide phosphate guanyltransferase (EC 2.7.7.62), no gene assigned.
- alpha-Ribazole + Adenosylcobinamide-GDP <=> GMP + Calomide in the cytosol. Adenosylcobalamin 5'-phosphate synthase (EC 2.7.8.26), no gene assigned.
- ATP + Cbl <=> Calomide + Triphosphate in the cytosol. cob(I)alamin adenosyltransferase (EC 2.5.1.17), no gene assigned.
- Triphosphate + Adenosyl cobyrinate diamide => ATP + Cob(I)yrinate diamide in the cytosol. ATP:cob(I)yrinic acid-a,c-diamide Cobeta-adenosyltransferase (EC 2.5.1.17), no gene assigned.
- H+ + L-Threonine phosphate => CO2 + (R)-1-Aminopropan-2-yl phosphate in the cytosol. L-threonine-O-3-phosphate carboxy-lyase (EC 4.1.1.81), no gene assigned.
- GDP + H+ + Adenosyl cobinamide phosphate => GTP + Adenosyl cobinamide in the cytosol. rxn04413 (EC 2.7.1.156), no gene assigned.